Organism: Theobroma cacao
Source: PlantRegMap
Method: promoter scan with the factor's binding motif, no further support

Genes with the motif in their promoter (294):
Thecc1EG000137, Thecc1EG000186, Thecc1EG000468, Thecc1EG000484, Thecc1EG000537, Thecc1EG000549, Thecc1EG000691, Thecc1EG000789, Thecc1EG000916, Thecc1EG000984, Thecc1EG000986, Thecc1EG001169, Thecc1EG001351, Thecc1EG001369, Thecc1EG001378, Thecc1EG001617, Thecc1EG001957, Thecc1EG002002, Thecc1EG002003, Thecc1EG002137, Thecc1EG002192, Thecc1EG002211, Thecc1EG002276, Thecc1EG002609, Thecc1EG002661,
Thecc1EG002725, Thecc1EG003217, Thecc1EG003673, Thecc1EG003908, Thecc1EG004432, Thecc1EG004441, Thecc1EG004442, Thecc1EG004843, Thecc1EG005090, Thecc1EG005123, Thecc1EG005322, Thecc1EG005410, Thecc1EG005437, Thecc1EG005727, Thecc1EG006207, Thecc1EG006340, Thecc1EG006420, Thecc1EG006446, Thecc1EG006456, Thecc1EG006596, Thecc1EG006689, Thecc1EG006886, Thecc1EG007064, Thecc1EG007069, Thecc1EG007292,
Thecc1EG007378, Thecc1EG007438, Thecc1EG007576, Thecc1EG007642, Thecc1EG007841, Thecc1EG007959, Thecc1EG008117, Thecc1EG008458, Thecc1EG008611, Thecc1EG008612, Thecc1EG008613, Thecc1EG008646, Thecc1EG008881, Thecc1EG009002, Thecc1EG009119, Thecc1EG009681, Thecc1EG009682, Thecc1EG009683, Thecc1EG010762, Thecc1EG010958, Thecc1EG011048, Thecc1EG011217, Thecc1EG011235, Thecc1EG011287, Thecc1EG011307,
Thecc1EG011559, Thecc1EG011857, Thecc1EG012028, Thecc1EG012128, Thecc1EG012147, Thecc1EG012164, Thecc1EG012165, Thecc1EG012225, Thecc1EG012274, Thecc1EG012328, Thecc1EG012425, Thecc1EG012463, Thecc1EG012559, Thecc1EG012703, Thecc1EG013879, Thecc1EG013880, Thecc1EG014274, Thecc1EG014308, Thecc1EG014902, Thecc1EG015021, Thecc1EG015115, Thecc1EG015249, Thecc1EG015325, Thecc1EG015326, Thecc1EG015819,
Thecc1EG015835, Thecc1EG015982, Thecc1EG016024, Thecc1EG016257, Thecc1EG016258, Thecc1EG016261, Thecc1EG016349, Thecc1EG016408, Thecc1EG016474, Thecc1EG016549, Thecc1EG016647, Thecc1EG016752, Thecc1EG016792, Thecc1EG017200, Thecc1EG017221, Thecc1EG017427, Thecc1EG017542, Thecc1EG017543, Thecc1EG018552, Thecc1EG018688, Thecc1EG018720, Thecc1EG018835, Thecc1EG019104, Thecc1EG019106, Thecc1EG019646,
Thecc1EG019700, Thecc1EG019841, Thecc1EG019905, Thecc1EG019908, Thecc1EG020055, Thecc1EG020103, Thecc1EG020135, Thecc1EG020188, Thecc1EG020189, Thecc1EG020319, Thecc1EG020424, Thecc1EG020451, Thecc1EG020574, Thecc1EG020727, Thecc1EG020884, Thecc1EG020926, Thecc1EG021064, Thecc1EG021154, Thecc1EG021222, Thecc1EG021342, Thecc1EG021347, Thecc1EG021410, Thecc1EG021642, Thecc1EG021725, Thecc1EG021817,
Thecc1EG021824, Thecc1EG021861, Thecc1EG022025, Thecc1EG022027, Thecc1EG022073, Thecc1EG022103, Thecc1EG022390, Thecc1EG022455, Thecc1EG022545, Thecc1EG022921, Thecc1EG022966, Thecc1EG023187, Thecc1EG023269, Thecc1EG024200, Thecc1EG024781, Thecc1EG025005, Thecc1EG025370, Thecc1EG025600, Thecc1EG025633, Thecc1EG025950, Thecc1EG025984, Thecc1EG026198, Thecc1EG026611, Thecc1EG026651, Thecc1EG026708,
Thecc1EG026711, Thecc1EG026875, Thecc1EG027155, Thecc1EG027401, Thecc1EG027414, Thecc1EG028297, Thecc1EG028484, Thecc1EG028782, Thecc1EG029005, Thecc1EG029027, Thecc1EG029106, Thecc1EG029112, Thecc1EG029153, Thecc1EG029274, Thecc1EG029307, Thecc1EG029422, Thecc1EG029650, Thecc1EG029695, Thecc1EG029961, Thecc1EG030175, Thecc1EG030276, Thecc1EG030563, Thecc1EG030610, Thecc1EG030883, Thecc1EG031051,
Thecc1EG031084, Thecc1EG031094, Thecc1EG031281, Thecc1EG031598, Thecc1EG031715, Thecc1EG031831, Thecc1EG031953, Thecc1EG031991, Thecc1EG032408, Thecc1EG032445, Thecc1EG033808, Thecc1EG033861, Thecc1EG033894, Thecc1EG033895, Thecc1EG033957, Thecc1EG033981, Thecc1EG034468, Thecc1EG034952, Thecc1EG035031, Thecc1EG035341, Thecc1EG035522, Thecc1EG036313, Thecc1EG036316, Thecc1EG036523, Thecc1EG036650,
Thecc1EG036805, Thecc1EG036841, Thecc1EG036843, Thecc1EG036854, Thecc1EG036935, Thecc1EG037054, Thecc1EG037064, Thecc1EG037071, Thecc1EG037207, Thecc1EG037480, Thecc1EG037510, Thecc1EG037511, Thecc1EG037652, Thecc1EG037672, Thecc1EG037673, Thecc1EG037934, Thecc1EG037969, Thecc1EG038032, Thecc1EG038166, Thecc1EG038175, Thecc1EG038409, Thecc1EG038810, Thecc1EG038866, Thecc1EG039218, Thecc1EG039331,
Thecc1EG039344, Thecc1EG039470, Thecc1EG039777, Thecc1EG040005, Thecc1EG040027, Thecc1EG040133, Thecc1EG040155, Thecc1EG040490, Thecc1EG040671, Thecc1EG040797, Thecc1EG040934, Thecc1EG041158, Thecc1EG041202, Thecc1EG041269, Thecc1EG041310, Thecc1EG041362, Thecc1EG041432, Thecc1EG041471, Thecc1EG041524, Thecc1EG041525, Thecc1EG041532, Thecc1EG042044, Thecc1EG042135, Thecc1EG042177, Thecc1EG042277,
Thecc1EG042355, Thecc1EG042564, Thecc1EG042580, Thecc1EG042584, Thecc1EG042602, Thecc1EG043097, Thecc1EG043388, Thecc1EG043444, Thecc1EG044295, Thecc1EG044566, Thecc1EG044781, Thecc1EG044903, Thecc1EG045393, Thecc1EG045396, Thecc1EG045531, Thecc1EG046029, Thecc1EG046751, Thecc1EG046861, Thecc1EG046900

Regulon: Thecc1EG016647 targets
